One subsystem of EMBL GEMs Halocynthiibacter namhaensis RA2 3, a genome-scale metabolic model of Halocynthiibacter namhaensis RA2 3: 16 reactions and 8 genes.
The model file names no subsystems; reactions are grouped by the subsystem or pathway that their identifiers have in BiGG, VMH, KEGG or MetaCyc, so a group may be only a fragment of its pathway.

reaction | equation | compartment | EC | gene rule | PMID
Ketogluconate transport via diffusion  extracellular to periplasm | 2-Dehydro-D-gluconate [extracellular space] <=> 2-Dehydro-D-gluconate [periplasm] | several | - | - | -
4-hydroxybenzaldehyde transport via diffusion (extracellular to periplasm) | 4-Hydroxybenzaldehyde [extracellular space] <=> 4-Hydroxybenzaldehyde [periplasm] | several | - | WP_039017277.1 or WP_039018736.1 | -
Butanol transport via diffusion (extracellular to periplasm) | Butanol [extracellular space] <=> Butanol [periplasm] | several | - | WP_039017277.1 or WP_039018736.1 | -
Benzaldehyde transport via diffusion (Extra-organism to periplasm) | Benzaldehyde [periplasm] <=> Benzaldehyde [extracellular space] | several | - | WP_039017277.1 or WP_039018736.1 | -
Fe-enterobactin transport via ton system (extracellular) | Fe-enterobactin [extracellular space] + H+ [periplasm] => H+ [cytosol] + Fe-enterobactin [periplasm] | several | - | - | -
Guanine transport via diffusion (extracellular to periplasm) | Guanine [extracellular space] <=> Guanine [periplasm] | several | - | WP_039017277.1 or WP_039018736.1 | -
4-hydroxyphenylacetate transport via diffusion (extracellular to periplasm) | 4-Hydroxyphenylacetate [extracellular space] <=> 4-Hydroxyphenylacetate [periplasm] | several | - | WP_039018029.1 | -
Isobutyrate transport via diffusion (extracellular to periplasm) | Isobutyrate [extracellular space] <=> Isobutyrate [periplasm] | several | - | WP_039017277.1 or WP_039018736.1 | -
KDO(2)-lipid IV A transport via vector (periplasm to extracellular) | KDO(2)-lipid IV(A) [periplasm] => KDO(2)-lipid IV(A) [extracellular space] | several | - | - | -
Salmochelin S4 Fe III transport via ton system extracellular | H+ [periplasm] + Salmochelin-S4-Fe-III [extracellular space] => H+ [cytosol] + Salmochelin-S4-Fe-III [periplasm] | several | - | - | -
Toluene  outer membrane porin transport | Toluene [extracellular space] <=> Toluene [periplasm] | several | - | WP_039017277.1 or WP_039018736.1 | -
Vanillin transport via diffusion  extracellular to periplasm | Vanillin [extracellular space] <=> Vanillin [periplasm] | several | - | - | -
Novobiocin transport via diffusion (extracellular to periplasm) | Novobiocin [extracellular space] <=> Novobiocin [periplasm] | several | - | none (spontaneous) | -
Novobiocin transport via TolC system | H+ [periplasm] + Novobiocin [periplasm] => H+ [cytosol] + Novobiocin [extracellular space] | several | - | (WP_039017044.1 and WP_039017413.1 and WP_082005818.1) or (WP_039017044.1 and WP_039018752.1 and WP_082005818.1) or (WP_039017044.1 and WP_082005585.1 and WP_082005818.1) | -
Rifampin transport via diffusion (extracellular to periplasm) | Rifampin [extracellular space] <=> Rifampin [periplasm] | several | - | none (spontaneous) | -
Rifampin transport via TolC system | H+ [periplasm] + Rifampin [periplasm] => H+ [cytosol] + Rifampin [extracellular space] | several | - | (WP_039017044.1 and WP_039017413.1 and WP_082005818.1) or (WP_039017044.1 and WP_039018752.1 and WP_082005818.1) or (WP_039017044.1 and WP_082005585.1 and WP_082005818.1) | -

Subsystem: Transport, Outer Membrane